Phosphatidylethanolamine biosynthesis in Odoribacter laneus YIT 12061

Class: Phospholipid metabolism. Proteins placed by automatic annotation (unreviewed entries).

Sub-pathway: phosphatidylethanolamine from CDP-diacylglycerol
Step 2 of 2: phosphatidylserine decarboxylase (EC 4.1.1.65). Genes: psd (HMPREF9449_01183, H1DFZ7)
  a 1,2-diacyl-sn-glycero-3-phospho-L-serine + H(+) = a 1,2-diacyl-sn-glycero-3-phosphoethanolamine + CO2 [RHEA:20828]
